phaeogem Aureococcus anophagefferens: biotin-carboxyl carrier protein assembly
Organism: Aureococcus anophagefferens
4 reactions and 16 genes.

reaction | equation | compartment | EC | gene rule | PMID
BIOTINLIG-RXN: Biotin holoenzyme synthetase | a [biotin carboxyl-carrier protein]-L-lysine + biotin + ATP → diphosphate + AMP + a [biotin carboxyl-carrier protein]-N6-biotinyl-L-lysine + H+ | cytosol | - | EGB08335 | -
RXN-7101 | 2 a [biotin carboxyl-carrier protein]-N6-biotinyl-L-lysine → a [biotin carboxyl-carrier-protein dimer]-N6-biotinyl-L-lysine | cytosol | - | - | -
BIOTIN-CARBOXYL-RXN: biotin carboxylase | hydrogencarbonate + a [biotin carboxyl-carrier-protein dimer]-N6-biotinyl-L-lysine + ATP → phosphate + a [carboxyl-carrier protein dimer]-N6-carboxybiotinyl-L-lysine + ADP + H+ | cytosol | - | (EGB07363) or (EGB06621) or (EGB04755) or (EGB12997) or (EGB04664 and EGB03433) or (EGB02570 and EGB08193 and EGB01883 and EGB07114) or (EGB06496) | -
RXN0-5055 | acetyl-CoA + a [carboxyl-carrier protein dimer]-N6-carboxybiotinyl-L-lysine → malonyl-CoA + a [biotin carboxyl-carrier-protein dimer]-N6-biotinyl-L-lysine | cytosol | - | (EGB06621) or (EGB04664 and EGB03433) or (EGB09190) or (EGB02570 and EGB08193 and EGB01883 and EGB07114) or (EGB04755) or (EGB12164) or (EGB10386) or (EGB05390) | -

Genes: EGB07363, EGB06621, EGB04755, EGB12997, EGB04664, EGB03433, EGB02570, EGB08193, EGB01883, EGB07114, EGB06496, EGB08335, EGB09190, EGB12164, EGB10386, EGB05390